A KEGG organism pathway
Organism: Delftia sp. Cs1-4 (Prokaryotes > Bacteria > Betaproteobacteria > Delftia)
Derived from the reference map by orthology, which does not show that the pathway is active here.

## Reactions
  L-Tyrosine <=> 3-(4-Hydroxyphenyl)pyruvate. L-Tyrosine + 2-Oxoglutarate <=> 3-(4-Hydroxyphenyl)pyruvate + L-Glutamate (R00734, EC 2.6.1.1, 2.6.1.57, 2.6.1.9). Catalysed by aspartate aminotransferase: DelCs14_0830; histidinol-phosphate aminotransferase: DelCs14_0156, DelCs14_1093, DelCs14_3954; aromatic-amino-acid transaminase: DelCs14_2797, DelCs14_4516.
  Prephenate => 3-(4-Hydroxyphenyl)pyruvate. Prephenate + NAD+ <=> 3-(4-Hydroxyphenyl)pyruvate + CO2 + NADH + H+ (R01728, EC 1.3.1.12). Catalysed by prephenate dehydrogenase: DelCs14_2135.

This pathway is Novobiocin biosynthesis - Delftia sp. Cs1-4.
KEGG pathway del00401
Class: Metabolism > Biosynthesis of other secondary metabolites
